Organism: Novosphingobium sediminicola. Proteins placed by automatic annotation (unreviewed entries).

Sub-pathway: formaldehyde from methylamine
Step 1 of 1: methylamine dehydrogenase (amicyanin) (EC 1.4.9.1). Genes: GGR38_001911 (A0A7W6CFN1)
  2 oxidized [amicyanin] + methylamine + H2O = 2 reduced [amicyanin] + formaldehyde + NH4(+) + 2 H(+) [RHEA:30207]

Not placed at a step:
Other members. Genes: GGR38_001909 (A0A7W6CGD4)

Pathway: methylamine degradation (one-carbon metabolism) in Novosphingobium sediminicola.
